Prephenate biosynthesis in Modicisalibacter xianhensis

Class: Metabolic intermediate biosynthesis. Proteins placed by automatic annotation (unreviewed entries).

Sub-pathway: prephenate from chorismate
Step 1 of 1: chorismate mutase (EC 5.4.99.5); prephenate dehydratase (EC 4.2.1.51). Genes: SAMN04487959_1286 (A0A1I3G8Y2)
  chorismate = prephenate [RHEA:13897]
  prephenate + H(+) = 3-phenylpyruvate + CO2 + H2O [RHEA:21648]
